# Protein translocation > nucleus > nucleocytoplasmic transport > GTPase (Ran)

Organism: Lolium perenne
Source: MapMan bin assignment (PLAZA 5.0)

Genes assigned to this bin (1):
- V3.Lp_chr1_0G18984

Identifier: 23.5.1.3
Parent bin: Protein translocation > nucleus > nucleocytoplasmic transport
